Quorum sensing - Ktedonosporobacter rubrisoli
KEGG pathway kbs02024
Organism: Ktedonosporobacter rubrisoli (Prokaryotes > Bacteria > Chloroflexota > Ktedonosporobacter)
Projected from a reference pathway through KEGG orthologs, so not all of it need apply to this organism.
Class: Cellular Processes > Cellular community - prokaryotes

Quorum sensing (QS) is a regulatory system that allows bacteria to share information about cell density and adjust gene expression accordingly. All QS bacteria produce and release chemical signal molecules called autoinducers (AIs) that increase in concentration as a function of cell density. The most commonly studied AIs belong to one of the following three categories: acylated homoserine lactones, also referred to as AI-1, used by Gram-negative bacteria; peptide signals, used by Gram-positive bacteria; and AI-2, used by both Gram-negative and Gram-positive bacteria. QS can be divided into at least 4 steps: production of AIs by the bacterial cell; release of AIs, either actively or passively, into the surrounding environment; recognition of AIs by specific receptors; and leading to changes in gene regulation once they exceed a threshold concentration. The processes controlled by QS include virulence, competence, conjugation, antibiotic production, motility, sporulation, and biofilm formation.

## Interactions and regulation (reference wiring, genes placed by orthology)
  EPA93_02555 [nisK]/EPA93_10650 [nisK] activates EPA93_02550 [nisR]/EPA93_10655 [nisR] by phosphorylation.
  EPA93_02550 [nisR]/EPA93_10655 [nisR] induces expression of EPA93_45600 [lanB] group (EPA93_45600 [lanB], EPA93_45930 [lanB], EPA93_15465 [lanB], EPA93_28600 [lanB], EPA93_12365 [lanB], EPA93_44275 [lanB], EPA93_05220 [lanB]), EPA93_02565 [lanC] group (EPA93_02565 [lanC], EPA93_00945 [lanC], EPA93_44280 [lanC], EPA93_45690 [lanC], EPA93_45915 [lanC], EPA93_45925 [lanC], EPA93_15460 [lanC], EPA93_12370 [lanC], EPA93_12625 [lanC], EPA93_05225 [lanC]), EPA93_02555 [nisK]/EPA93_10650 [nisK], EPA93_02550 [nisR]/EPA93_10655 [nisR], EPA93_07670 [nisF], EPA93_07675 [nisE] and EPA93_07680 [nisG].

## Genes
  trpE (EPA93_18025): anthranilate synthase component I [K01657; EC 4.1.3.27]
  EPA93_18030: aminodeoxychorismate/anthranilate synthase component II [K01658; EC 4.1.3.27]
  EPA93_00210: PhzF family phenazine biosynthesis protein [K06998; EC 5.3.3.17]
  EPA93_09165: PhzF family phenazine biosynthesis protein [K06998; EC 5.3.3.17]
  EPA93_02205: PhzF family phenazine biosynthesis protein [K06998; EC 5.3.3.17]
  EPA93_42995: response regulator transcription factor [K07667]
  EPA93_19825: response regulator [K07667]
  EPA93_30330: response regulator transcription factor [K07667]
  EPA93_18400: response regulator transcription factor [K07667]
  EPA93_45845: glutamate decarboxylase [K01580; EC 4.1.1.15]
  EPA93_30970: APC family permease [K20265]
  EPA93_45190: APC family permease [K20265]
  EPA93_45205: APC family permease [K20265]
  EPA93_09125: APC family permease [K20265]
  EPA93_22270: APC family permease [K20265]
  EPA93_04095: APC family permease [K20265]
  EPA93_38360: APC family permease [K20265]
  EPA93_16235: APC family permease [K20265]
  EPA93_28200: amino acid permease [K20265]
  EPA93_33220: APC family permease [K20265]
  EPA93_33225: APC family permease [K20265]
  EPA93_46460: APC family permease [K20265]
  EPA93_46675: APC family permease [K20265]
  EPA93_46680: amino acid permease [K20265]
  EPA93_11375: APC family permease [K20265]
  EPA93_09550: APC family permease [K20265]
  EPA93_36335: antibiotic biosynthesis monooxygenase [K11530; EC 5.3.1.32]
  EPA93_39700: extracellular solute-binding protein [K02055]
  EPA93_42760: extracellular solute-binding protein [K02055]
  EPA93_23035: extracellular solute-binding protein [K02055]
  EPA93_39710: ABC transporter permease subunit [K02053]
  EPA93_42770: ABC transporter permease subunit [K02053]
  EPA93_23045: ABC transporter permease subunit [K02053]
  EPA93_39705: ABC transporter permease subunit [K02054]
  EPA93_39715: ABC transporter ATP-binding protein [K02052]
  EPA93_42775: ABC transporter ATP-binding protein [K02052]
  EPA93_19615: branched-chain amino acid ABC transporter substrate-binding protein [K01999]
  EPA93_34435: ABC transporter substrate-binding protein [K01999]
  EPA93_39405: branched-chain amino acid ABC transporter substrate-binding protein [K01999]
  EPA93_19610: branched-chain amino acid ABC transporter permease [K01997]
  EPA93_34440: ABC transporter permease [K01997, K01998]
  EPA93_39410: branched-chain amino acid ABC transporter permease [K01997]
  EPA93_39415: ATP-binding cassette domain-containing protein [K01995, K01998]
  EPA93_19605: branched-chain amino acid ABC transporter permease [K01998]
  EPA93_19600: ABC transporter ATP-binding protein [K01995]
  EPA93_34445: ABC transporter ATP-binding protein [K01995]
  EPA93_19595: ABC transporter ATP-binding protein [K01996]
  EPA93_34450: ABC transporter ATP-binding protein [K01996]
  EPA93_39420: ABC transporter ATP-binding protein [K01996]
  EPA93_04185: N-acyl homoserine lactonase family protein [K13075; EC 3.1.1.81]
  EPA93_07275: N-acyl homoserine lactonase family protein [K13075; EC 3.1.1.81]
  EPA93_34155: N-acyl homoserine lactonase family protein [K13075; EC 3.1.1.81]
  EPA93_03205: N-acyl homoserine lactonase family protein [K13075; EC 3.1.1.81]
  EPA93_34565: N-acyl homoserine lactonase family protein [K13075; EC 3.1.1.81]
  EPA93_39080: N-acyl homoserine lactonase family protein [K13075; EC 3.1.1.81]
  EPA93_02005: N-acyl homoserine lactonase family protein [K13075; EC 3.1.1.81]
  EPA93_06405: N-acyl homoserine lactonase family protein [K13075; EC 3.1.1.81]
  EPA93_15680: N-acyl homoserine lactonase family protein [K13075; EC 3.1.1.81]
  EPA93_32375: long-chain-fatty-acid--CoA ligase [K01897; EC 6.2.1.3]
  EPA93_45885: long-chain fatty acid--CoA ligase [K01897; EC 6.2.1.3]
  EPA93_14795: hypothetical protein [K01897; EC 6.2.1.3]
  EPA93_24035: 4-coumarate--CoA ligase family protein [K01897; EC 6.2.1.3]
  EPA93_29045: long-chain fatty acid--CoA ligase [K01897; EC 6.2.1.3]
  EPA93_40705: hypothetical protein [K01897; EC 6.2.1.3]
  EPA93_01455: cyclic nucleotide-binding domain-containing protein [K10914]
  EPA93_41650: cyclic nucleotide-binding domain-containing protein [K10914]
  EPA93_47635: Crp/Fnr family transcriptional regulator [K10914]
  EPA93_21430: Crp/Fnr family transcriptional regulator [K10914]
  EPA93_22600: Crp/Fnr family transcriptional regulator [K10914]
  ribD (EPA93_00445): bifunctional diaminohydroxyphosphoribosylaminopyrimidine deaminase/5-amino-6-(5-phosphoribosylamino)uracil reductase RibD [K11752; EC 3.5.4.26, 1.1.1.193]
  EPA93_08865: peptide ABC transporter substrate-binding protein [K15580]
  EPA93_22175: peptide ABC transporter substrate-binding protein [K15580]
  EPA93_22180: peptide ABC transporter substrate-binding protein [K15580]
  EPA93_13605: peptide ABC transporter substrate-binding protein [K15580]
  EPA93_13610: peptide ABC transporter substrate-binding protein [K15580]
  EPA93_05375: peptide ABC transporter substrate-binding protein [K15580]
  EPA93_41120: peptide ABC transporter substrate-binding protein [K15580]
  EPA93_41125: peptide ABC transporter substrate-binding protein [K15580]
  EPA93_30750: peptide ABC transporter substrate-binding protein [K15580]
  EPA93_35280: peptide ABC transporter substrate-binding protein [K15580]
  EPA93_05585: peptide ABC transporter substrate-binding protein [K15580]
  EPA93_16085: peptide ABC transporter substrate-binding protein [K15580]
  EPA93_41590: peptide ABC transporter substrate-binding protein [K15580]
  EPA93_41595: peptide ABC transporter substrate-binding protein [K15580]
  EPA93_41620: peptide ABC transporter substrate-binding protein [K15580]
  EPA93_34340: peptide ABC transporter substrate-binding protein [K15580]
  EPA93_34350: peptide ABC transporter substrate-binding protein [K15580]
  EPA93_01805: peptide ABC transporter substrate-binding protein [K15580]
  EPA93_03110: peptide ABC transporter substrate-binding protein [K15580]
  EPA93_29725: peptide ABC transporter substrate-binding protein [K15580]
  EPA93_29730: peptide ABC transporter substrate-binding protein [K15580]
  EPA93_42035: peptide ABC transporter substrate-binding protein [K15580]
  EPA93_12445: peptide ABC transporter substrate-binding protein [K15580]
  EPA93_06815: peptide ABC transporter substrate-binding protein [K15580]
  EPA93_46990: peptide ABC transporter substrate-binding protein [K15580]
  EPA93_13630: peptide ABC transporter substrate-binding protein [K15580]
  EPA93_13880: peptide ABC transporter substrate-binding protein [K15580]
  EPA93_00520: peptide ABC transporter substrate-binding protein [K15580]
  EPA93_09545: peptide ABC transporter substrate-binding protein [K15580]
  EPA93_13900: peptide ABC transporter substrate-binding protein [K15580]
  EPA93_14055: peptide ABC transporter substrate-binding protein [K15580]
  EPA93_22930: peptide ABC transporter substrate-binding protein [K15580]
  EPA93_41615: ABC transporter permease [K15581]
  EPA93_41585: ABC transporter permease [K15581]
  EPA93_41580: ABC transporter permease [K15582]
  EPA93_41610: ABC transporter permease [K15582]
  EPA93_41605: ABC transporter ATP-binding protein [K15583]
  EPA93_41600: ATP-binding cassette domain-containing protein [K10823]
  EPA93_13525: ABC transporter substrate-binding protein [K02035]
  EPA93_23545: ABC transporter substrate-binding protein [K02035]
  EPA93_19450: ABC transporter substrate-binding protein [K02035]
  EPA93_24055: ABC transporter substrate-binding protein [K02035]
  EPA93_24065: peptide ABC transporter substrate-binding protein [K02035]
  EPA93_19880: ABC transporter substrate-binding protein [K02035]
  EPA93_30465: ABC transporter substrate-binding protein [K02035]
  EPA93_18115: ABC transporter substrate-binding protein [K02035]
  EPA93_14030: ABC transporter substrate-binding protein [K02035]
  EPA93_13520: ABC transporter permease [K02033]
  EPA93_23540: ABC transporter permease [K02033]
  EPA93_19445: ABC transporter permease [K02033]
  EPA93_24050: ABC transporter permease [K02033]
  EPA93_24070: ABC transporter permease [K02033]
  EPA93_19885: ABC transporter permease [K02033]
  EPA93_30470: ABC transporter permease [K02033]
  EPA93_14025: ABC transporter permease [K02033]
  EPA93_13515: ABC transporter permease [K02034]
  EPA93_23535: ABC transporter permease [K02034]
  EPA93_19440: ABC transporter permease [K02034]
  EPA93_24045: ABC transporter permease [K02034]
  EPA93_24075: ABC transporter permease [K02034]
  EPA93_19890: ABC transporter permease [K02034]
  EPA93_30475: ABC transporter permease [K02034]
  EPA93_14020: ABC transporter permease [K02034]
  EPA93_21850: ABC transporter ATP-binding protein [K02031]
  EPA93_23530: ABC transporter ATP-binding protein [K02031]
  EPA93_19435: ABC transporter ATP-binding protein [K02031]
  EPA93_23525: ABC transporter ATP-binding protein [K02032]
  EPA93_21845: ATP-binding cassette domain-containing protein [K02032]
  EPA93_23425: tagatose 1,6-diphosphate aldolase [K01635; EC 4.1.2.40]
  EPA93_33720: membrane protein insertase YidC [K03217]
  EPA93_17270: hypothetical protein [K07680; EC 2.7.13.3]
  secE (EPA93_31830): preprotein translocase subunit SecE [K03073]
  secG (EPA93_26730): preprotein translocase subunit SecG [K03075]
  secY (EPA93_30655): preprotein translocase subunit SecY [K03076]
  secA (EPA93_38070): preprotein translocase subunit SecA [K03070; EC 7.4.2.8]
  ftsY (EPA93_44055): signal recognition particle-docking protein FtsY [K03110]
  EPA93_33580: signal recognition particle protein [K03106; EC 3.6.5.4]
  EPA93_21465: response regulator transcription factor [K07692]
  EPA93_45600: hypothetical protein [K20483; EC 3.13.2.4]
  EPA93_45930: hypothetical protein [K20483; EC 3.13.2.4]
  EPA93_15465: hypothetical protein [K20483; EC 3.13.2.4]
  EPA93_28600: hypothetical protein [K20483; EC 3.13.2.4]
  EPA93_12365: thiopeptide-type bacteriocin biosynthesis domain protein [K20483; EC 3.13.2.4]
  EPA93_44275: hypothetical protein [K20483; EC 3.13.2.4]
  EPA93_05220: hypothetical protein [K20483; EC 3.13.2.4]
  EPA93_02565: hypothetical protein [K20484; EC 3.13.2.4]
  EPA93_00945: hypothetical protein [K20484; EC 3.13.2.4]
  EPA93_44280: hypothetical protein [K20484; EC 3.13.2.4]
  EPA93_45690: lanthionine synthetase [K20484; EC 3.13.2.4]
  EPA93_45915: hypothetical protein [K20484; EC 3.13.2.4]
  EPA93_45925: hypothetical protein [K20484; EC 3.13.2.4]
  EPA93_15460: hypothetical protein [K20484; EC 3.13.2.4]
  EPA93_12370: lanthionine synthetase [K20484; EC 3.13.2.4]
  EPA93_12625: hypothetical protein [K20484; EC 3.13.2.4]
  EPA93_05225: hypothetical protein [K20484; EC 3.13.2.4]
  EPA93_02555: HAMP domain-containing histidine kinase [K20487; EC 2.7.13.3]
  EPA93_10650: HAMP domain-containing histidine kinase [K20487; EC 2.7.13.3]
  EPA93_02550: response regulator transcription factor [K20488]
  EPA93_10655: response regulator transcription factor [K20488]
  EPA93_07670: ATP-binding cassette domain-containing protein [K20490]
  EPA93_07675: lantibiotic immunity ABC transporter MutE/EpiE family permease subunit [K20491]
  EPA93_07680: hypothetical protein [K20492]
